Uracil degradation via oxidative pathway in Nonomuraea deserti

Class: Pyrimidine metabolism. Proteins placed by automatic annotation (unreviewed entries).

Sub-pathway: malonate and urea from uracil
Step 2 of 3: barbiturase (EC 3.5.2.1). Genes: E1292_18970 (A0A4R4VKK1)
  barbiturate + H2O = 3-oxo-3-ureidopropanoate [RHEA:18653]
